# Degradation of flavonoids - Shouchella lehensis
KEGG pathway ble00946
Organism: Shouchella lehensis (Prokaryotes > Bacteria > Bacilli > Shouchella)
Derived from the reference map by orthology, which does not show that the pathway is active here.
Class: Metabolism > Biosynthesis of other secondary metabolites

[Reactions]
Daidzin => Daidzein. Daidzin + H2O <=> Daidzein + beta-D-Glucose (R13051, EC 3.2.1.21). Catalysed by beta-glucosidase: BleG1_3469, BleG1_0578.
Genistin => Genistein. Genistin + H2O <=> Genistein + beta-D-Glucose (R13052, EC 3.2.1.21). Catalysed by beta-glucosidase: BleG1_3469, BleG1_0578.
Isoquercitrin => Quercetin. Isoquercitrin + H2O <=> Quercetin + beta-D-Glucose (R13065, EC 3.2.1.21). Catalysed by beta-glucosidase: BleG1_3469, BleG1_0578.
Naringenin 7-O-beta-D-glucoside => Naringenin. Naringenin 7-O-beta-D-glucoside + H2O <=> Naringenin + beta-D-Glucose (R13081, EC 3.2.1.21). Catalysed by beta-glucosidase: BleG1_3469, BleG1_0578.
